# Nutrient uptake > metal homeostasis > iron > regulation > signal transduction factor (PRI1)

Organism: Eragrostis curvula
Source: MapMan bin assignment (PLAZA 5.0)

Genes assigned to this bin (5):
EJB05_25478, EJB05_12100, EJB05_09893, EJB05_12082, EJB05_35812

Identifier: 25.4.2.1.2
Parent bin: Nutrient uptake > metal homeostasis > iron > regulation
